A KEGG organism pathway
Organism: Amphiprion ocellaris (clown anemonefish) (Eukaryotes > Animals > Fishes > other Teleostei)
The steps and any description are KEGG's general ones. This genome's genes are matched to them by orthology.

## Interactions and regulation (reference wiring, genes placed by orthology)
- Key: -> activation, -| inhibition, => induced expression, =| repressed expression, --- binding, -+- dissociation, ..> indirect effect, -/- lost interaction, ... state change.
- egfra/111586710 [EGFR] -> shc1
- shc1 -> sos2/111563950 [SOS]
- sos2/111563950 [SOS] -> kras/zgc:55558
- kras/zgc:55558 -> braf
- braf phosphorylates map2k1
- map2k1 phosphorylates mapk3/mapk1
- mapk3/mapk1 -| cica/cicb; tle3a group (tle3a, tle2b, tle2a, tle3b, 111576996 [GRO], 111580763 [GRO]); etv7/etv6 (phosphorylation)
- mapk3/mapk1 phosphorylates ets1/etsrp
- ets1/etsrp => prox1a/prox3/111581384 [PROX1]
- tle3a group =| nr2e1
- cica/cicb =| nr2e1
- etv7/etv6 =| prox1a/prox3/111581384 [PROX1]
- rasa1a -| kras/zgc:55558
- ptpn11b/ptpn11a -> grb2b
- grb2b -> sos2/111563950 [SOS]
- spry2 -| grb2b
- spry2 -> rasa3
- rasa3 -| kras/zgc:55558
- ppp2cab/111583211 [PPP2C]/111586466 [PPP2C] dephosphorylates ksr2 and braf
- cnksr2a/si:ch211-26b3.4/111577633 [CNKSR2] -> braf
- cnksr2a/si:ch211-26b3.4/111577633 [CNKSR2] --- samd10b group (samd10b, samd10a, samd12, 111564655 [SAMD10_12])
- ipo7 -> mapk3/mapk1
- xpo1b/xpo1a -| etv7/etv6
- siah1 --- tbl1xr1b/tbl1xr1a/tbl1x
- siah1 -> ube2d2 group (ube2d2, ube2d3, ube2d4, ube2d1b, 111581548 [UBE2D], 111583747 [UBE2D])
- frk phosphorylates dok2
- src/111577019 [SRC] phosphorylates dok2
- tec phosphorylates dok2
- rreb1a -| jun/111587627 [JUN]
- jun/111587627 [JUN] => bmp4; pfn2/pfn1/111585406 [PFN]; dusp10
- dusp10 -| mapk9 group (mapk9, mapk10, mapk8a, mapk8b) (dephosphorylation)
- mapk9 group phosphorylates jun/111587627 [JUN]
- mapk9 group -| etv7/etv6 (phosphorylation)
- etv7/etv6 =| bmp4; pfn2/pfn1/111585406 [PFN]; dusp10
- rac1/111576185 [RAC1] -> tnika/tnikb; map3k9
- tnika/tnikb phosphorylates map3k9 and map3k7/111586302 [MAP3K7]
- tnika/tnikb --- traf6
- traf6 --- map3k7/111586302 [MAP3K7]
- map3k7/111586302 [MAP3K7] phosphorylates map2k7 and map2k4b/map2k4a
- map2k4b/map2k4a phosphorylates mapk9 group
- map2k7 phosphorylates mapk9 group
- map3k9 phosphorylates map2k7
- ppm1ba/ppm1bb -| map3k9; map3k7/111586302 [MAP3K7] (dephosphorylation)
- strn3 group (strn3, strn4, 111563079 [STRN1_3_4], 111573722 [STRN1_3_4]) --- mapk9 group; map2k7; jun/111587627 [JUN]
- cyld group (cyld, cyld2, cyldl, cyld3) -> traf6
- tab2 --- traf6; map3k7/111586302 [MAP3K7]
- bmp4 -> bmpr1bb/bmpr1ba
- bmpr1bb/bmpr1ba ..> mapk12b group (mapk12b, mapk11, mapk14a, mapk13, mapk14b, mapk12a, zgc:171775)
- mapk12b group phosphorylates atf2 and mef2aa
- mapk12b group => tbx2b/111571750 [TBX2] (indirect effect)
- atf2 => duox
- mef2aa => sod2

## Genes
- ets1 (111569186): protein C-ets-1 isoform X1 [K02678]
- etsrp (111578015): ETS1-related protein isoform X1 [K02678]
- 111563950: son of sevenless [K03099]
- sos2 (111579378): son of sevenless homolog 2 [K03099]
- traf6 (111571002): TNF receptor-associated factor 6 [K03175; EC 2.3.2.27]
- etv7 (111573880): transcription factor ETV7 [K03211]
- etv6 (111588391): transcription factor ETV6 isoform X1 [K03211]
- rasa1a (111562502): Ras GTPase-activating protein 1 [K04352]
- egfra (111573600): epidermal growth factor receptor isoform X1 [K04361; EC 2.7.10.1]
- 111586710: melanoma receptor tyrosine-protein kinase-like [K04361; EC 2.7.10.1]
- grb2b (111567912): growth factor receptor-bound protein 2 [K04364]
- braf (111573494): serine/threonine-protein kinase B-raf isoform X2 [K04365; EC 2.7.11.1]
- map2k1 (111573164): dual specificity mitogen-activated protein kinase kinase 1 isoform X1 [K04368; EC 2.7.12.2]
- mapk3 (111565366): mitogen-activated protein kinase 3 [K04371; EC 2.7.11.24]
- mapk1 (111578326): mitogen-activated protein kinase 1 [K04371; EC 2.7.11.24]
- 111583211: serine/threonine-protein phosphatase 2A catalytic subunit alpha isoform-like isoform X1 [K04382; EC 3.1.3.16]
- ppp2cab (111583947): serine/threonine-protein phosphatase 2A catalytic subunit alpha isoform [K04382; EC 3.1.3.16]
- 111586466: serine/threonine-protein phosphatase 2A catalytic subunit beta isoform [K04382; EC 3.1.3.16]
- rac1 (111575366): ras-related C3 botulinum toxin substrate 1 [K04392]
- 111576185: ras-related C3 botulinum toxin substrate 1-like [K04392]
- tab2 (111578164): TGF-beta-activated kinase 1 and MAP3K7-binding protein 2 isoform X1 [K04404]
- map3k9 (111579383): mitogen-activated protein kinase kinase kinase 9 [K04417; EC 2.7.11.25]
- si:ch211-1i11.3 (111572346): mitogen-activated protein kinase kinase kinase 5-like isoform X1 [K04426; EC 2.7.11.25]
- map3k5 (111589020): mitogen-activated protein kinase kinase kinase 5 [K04426; EC 2.7.11.25]
- map3k7 (111566069): mitogen-activated protein kinase kinase kinase 7 isoform X1 [K04427; EC 2.7.11.25]
- 111586302: mitogen-activated protein kinase kinase kinase 7-like isoform X1 [K04427; EC 2.7.11.25]
- map3k4 (111562975): mitogen-activated protein kinase kinase kinase 4 isoform X1 [K04428; EC 2.7.11.25]
- map2k4b (111572496): dual specificity mitogen-activated protein kinase kinase 4b isoform X1 [K04430; EC 2.7.12.2]
- map2k4a (111574864): dual specificity mitogen-activated protein kinase kinase 4a isoform X1 [K04430; EC 2.7.12.2]
- map2k7 (111564211): dual specificity mitogen-activated protein kinase kinase 7 isoform X1 [K04431; EC 2.7.12.2]
- mapk9 (111569535): mitogen-activated protein kinase 9 isoform X1 [K04440; EC 2.7.11.24]
- mapk10 (111575648): mitogen-activated protein kinase 10 isoform X1 [K04440; EC 2.7.11.24]
- mapk8a (111577431): mitogen-activated protein kinase 8 isoform X1 [K04440; EC 2.7.11.24]
- mapk8b (111582355): mitogen-activated protein kinase 8 isoform X1 [K04440; EC 2.7.11.24]
- mapk12b (111565824): mitogen-activated protein kinase 12b [K04441; EC 2.7.11.24]
- mapk11 (111565847): mitogen-activated protein kinase 11 [K04441; EC 2.7.11.24]
- mapk14a (111566984): mitogen-activated protein kinase 14A isoform X1 [K04441; EC 2.7.11.24]
- mapk13 (111572700): mitogen-activated protein kinase 13 [K04441; EC 2.7.11.24]
- zgc:171775 (111586917): STKc_p38 domain-containing protein [K04441; EC 2.7.11.24]
- mapk14b (111587875): mitogen-activated protein kinase 14B isoform X1 [K04441; EC 2.7.11.24]
- mapk12a (111589175): mitogen-activated protein kinase 12 isoform X1 [K04441; EC 2.7.11.24]
- jun (111577530): transcription factor AP-1 isoform X1 [K04448]
- 111587627: transcription factor Jun [K04448]
- atf2 (111577835): cyclic AMP-dependent transcription factor ATF-2 [K04450]
- ppm1ba (111574073): protein phosphatase 1B isoform X1 [K04461; EC 3.1.3.16]
- ppm1bb (111577898): protein phosphatase 1bb isoform X1 [K04461; EC 3.1.3.16]
- tle3a (111573161): transducin-like enhancer protein 3-B isoform X1 [K04497]
- 111576996: transducin-like enhancer protein 1 isoform X1 [K04497]
- tle2b (111577147): transducin-like enhancer protein 4 isoform X1 [K04497]
- tle2a (111579011): transducin-like enhancer protein 1 isoform X1 [K04497]
- 111580763: transducin-like enhancer protein 4 isoform X1 [K04497]
- tle3b (111586093): transducin-like enhancer protein 3-B isoform X1 [K04497]
- siah1 (111568756): E3 ubiquitin-protein ligase Siah1 isoform X1 [K04506; EC 2.3.2.27]
- tbl1xr1b (111581468): F-box-like/WD repeat-containing protein TBL1XR1 [K04508]
- tbl1xr1a (111585355): F-box-like/WD repeat-containing protein TBL1XR1 [K04508]
- tbl1x (111588956): F-box-like/WD repeat-containing protein TBL1X [K04508]
- sod2 (111574223): superoxide dismutase [Mn], mitochondrial [K04564; EC 1.15.1.1]
- bmp4 (111573266): bone morphogenetic protein 4 [K04662]
- src (111566214): proto-oncogene tyrosine-protein kinase Src isoform X5 [K05704; EC 2.7.10.2]
- 111577019: proto-oncogene tyrosine-protein kinase Src-like isoform X1 [K05704; EC 2.7.10.2]
- pfn2 (111575594): profilin-2 isoform X1 [K05759]
- pfn1 (111584155): profilin-1 [K05759]
- 111585406: profilin-2-like isoform X1 [K05759]
- shc1 (111566077): SHC-transforming protein 1 isoform X1 [K06279]
- ube2d2 (111567598): ubiquitin-conjugating enzyme E2 D2 [K06689; EC 2.3.2.23]
- ube2d3 (111578754): ubiquitin-conjugating enzyme E2 D3 isoform X2 [K06689; EC 2.3.2.23]
- 111581548: ubiquitin-conjugating enzyme E2 D4-like [K06689; EC 2.3.2.23]
- ube2d4 (111582571): ubiquitin-conjugating enzyme E2 D4 [K06689; EC 2.3.2.23]
- 111583747: ubiquitin-conjugating enzyme E2 2-like isoform X1 [K06689; EC 2.3.2.23]
- ube2d1b (111588284): ubiquitin-conjugating enzyme E2 D1b [K06689; EC 2.3.2.23]
- ptpn11b (111567360): tyrosine-protein phosphatase non-receptor type 11-like isoform X1 [K07293; EC 3.1.3.48]
- ptpn11a (111572898): tyrosine-protein phosphatase non-receptor type 11 isoform X1 [K07293; EC 3.1.3.48]
- tec (111566003): tyrosine-protein kinase Tec isoform X1 [K07364; EC 2.7.10.2]
- kras (111563125): GTPase KRas isoform X1 [K07827]
- zgc:55558 (111565328): GTPase KRas [K07827]
- nr2e1 (111580085): nuclear receptor subfamily 2 group E member 1 [K08545]
- cyld (111572254): ubiquitin carboxyl-terminal hydrolase CYLD isoform X1 [K08601; EC 3.4.19.12]
- cyld2 (111579941): ubiquitin carboxyl-terminal hydrolase CYLD-like [K08601; EC 3.4.19.12]
- cyldl (111582303): ubiquitin carboxyl-terminal hydrolase CYLD-like [K08601; EC 3.4.19.12]
- cyld3 (111585530): ubiquitin carboxyl-terminal hydrolase CYLD-like [K08601; EC 3.4.19.12]
- tnika (111569808): TRAF2 and NCK-interacting protein kinase-like isoform X1 [K08840; EC 2.7.11.1]
- tnikb (111583753): TRAF2 and NCK-interacting protein kinase-like isoform X1 [K08840; EC 2.7.11.1]
- frk (111587128): tyrosine-protein kinase FRK [K08892; EC 2.7.10.2]
- mef2aa (111564870): myocyte enhancer factor 2aa isoform X1 [K09260]
- 111571750: T-box transcription factor TBX2b-like [K10176]
- tbx2b (111581231): T-box transcription factor TBX2b isoform X2 [K10176]
- rasa3 (111572158): Ras GTPase-activating protein 3 [K12380]
- duox (111577711): dual oxidase 1-like [K13411; EC 1.6.3.1, 1.11.1.-]
- bmpr1bb (111574921): bone morphogenetic protein receptor type-1B-like [K13578; EC 2.7.11.30]
- bmpr1ba (111576466): bone morphogenetic protein receptor type-1B [K13578; EC 2.7.11.30]
- xpo1b (111574684): exportin-1 [K14290]
- xpo1a (111581661): exportin-1-like [K14290]
- spry2 (111562846): protein sprouty homolog 2 [K17383]
- si:ch211-26b3.4 (111571057): connector enhancer of kinase suppressor of ras 2 isoform X1 [K17536]
- 111577633: connector enhancer of kinase suppressor of ras 2-like isoform X2 [K17536]
- cnksr2a (111584115): connector enhancer of kinase suppressor of ras 2 isoform X1 [K17536]
- 111563079: striatin-like isoform X1 [K17608]
- strn3 (111571299): striatin-3 [K17608]
- 111573722: striatin isoform X1 [K17608]
- strn4 (111578695): striatin-4 [K17608]
- ksr2 (111572562): kinase suppressor of Ras 2 isoform X1 [K18529; EC 2.7.11.1]
- rreb1a (111583474): ras-responsive element-binding protein 1 isoform X1 [K20210]
- prox1a (111565640): prospero homeobox protein 1a [K20211]
- prox3 (111581270): prospero homeobox 3 [K20211]
- 111581384: prospero homeobox protein 1 [K20211]
- dusp10 (111564646): dual specificity protein phosphatase 10 [K20216; EC 3.1.3.16, 3.1.3.48]
- ipo7 (111575894): importin-7 [K20223]
- cica (111563184): protein capicua homolog isoform X1 [K20225]
- cicb (111572386): protein capicua homolog isoform X2 [K20225]
- dok2 (111582682): docking protein 2 [K20234]
- 111564655: sterile alpha motif domain-containing protein 10/12 [K28209]
- samd10b (111574208): sterile alpha motif domain-containing protein 10/12 [K28209]
- samd10a (111582058): sterile alpha motif domain-containing protein 10/12 [K28209]
- samd12 (111586498): sterile alpha motif domain-containing protein 10/12 [K28209]

This pathway is MAPK signaling pathway - fly - Amphiprion ocellaris (clown anemonefish).
KEGG pathway aoce04013
Class: Environmental Information Processing > Signal transduction

The mitogen-activated protein kinase (MAPK) signaling cascades that are highly conserved from yeast to mammals use protein phosphorylation to convey signals intracellularly, and play a crucial role in mitosis, apoptosis, motility and metabolism. In fruit fly, three major classes of MAPK pathways have been distinguished with little or no redundancy, including extracellular signal-regulated kinase (ERK) / Rolled, c-Jun N-terminal kinase (JNK) / Bsk, and p38 kinase. Signals from growth factors or mitogens are dominantly transduced by the ERK pathway, whereas the JNK and p38 pathways are activated mostly by environmental stresses. The MAPK signaling cascades are typically linked to regulation of gene expression, because transcription factors are often the targets of regulatory phosphorylation events.
